Gut microbiome atlas model msp_1255: Lysine biosynthesis
Organism: unclassified Faecalibacterium (metagenomic species pangenome msp_1255)
11 reactions.
The model file names no subsystems; reactions are grouped by the subsystem or pathway that their identifiers have in BiGG, VMH, KEGG or MetaCyc, so a group may be only a fragment of its pathway.

- 2-Oxoglutarate + L-2-Aminoadipate <=> L-Glutamate + 2-Oxoadipate in the cytosol. L-2-Aminoadipate:2-oxoglutarate aminotransferase (EC 2.6.1.39), no gene assigned.
- 2-Oxoglutarate + N-acetyl-LL-2,6-diaminopimelate <=> L-Glutamate + L-2-Acetamido-6-oxopimelate in the cytosol. Acetyl-L,L-diaminopimelate aminotransferase (EC 2.6.1.-), no gene assigned.
- 2-Oxoglutarate + N-Succinyl-L-2,6-diaminopimelate <=> L-Glutamate + N-Succinyl-L-2-amino-6-oxopimelate in the cytosol. N-Succinyl-L-2,6-diaminoheptanedioate:2-ocoglytarate (EC 2.6.1.17), no gene assigned.
- H2O + Acetyl-CoA + tetrahydrodipicolinate <=> CoA + L-2-Acetamido-6-oxopimelate in the cytosol. Acetyl-CoA:L-2,3,4,5-tetrahydrodipicolinate N2-acetyltransferase (EC 2.3.1.89), no gene assigned.
- H2O + N-acetyl-LL-2,6-diaminopimelate => Acetate + LL-2,6-Diaminopimelate in the cytosol. N6-Acetyl-LL-2,6-diaminoheptanedioate amidohydrolase (EC 3.5.1.47), no gene assigned.
- H2O + N-Succinyl-L-2,6-diaminopimelate <=> Succinate + LL-2,6-Diaminopimelate in the cytosol. N-Succinyl-LL-2,6-diaminoheptanedioate amidohydrolase (EC 3.5.1.18), no gene assigned.
- LL-2,6-Diaminopimelate <=> meso-2,6-Diaminopimelate in the cytosol. LL-2,6-Diaminoheptanedioate 2-epimerase (EC 5.1.1.7), no gene assigned.
- ATP + meso-2,6-Diaminopimelate + UDP-N-acetylmuramoyl-L-alanyl-D-glutamate => ADP + Phosphate + H+ + UDP-N-acetylmuramoyl-L-alanyl-D-gamma-glutamyl-meso-2-6-diaminopimelate in the cytosol. UDP-N-acetylmuramoyl-L-alanyl-D-glutamate:meso-2,6- (EC 6.3.2.13), no gene assigned.
- ATP + Ala-Ala + UDP-N-acetylmuramoyl-L-alanyl-D-gamma-glutamyl-meso-2-6-diaminopimelate => ADP + Phosphate + H+ + UDP-N-acetylmuramoyl-L-alanyl-D-glutamyl-6-carboxy-L-lysyl-D-alanyl- D-alanine in the cytosol. UDP-N-acetylmuramoyl-L-alanyl-D-glutamyl-meso-2,6- (EC 6.3.2.10, 6.3.2.15), no gene assigned.
- NAD + tetrahydrodipicolinate <=> NADH + H+ + Dihydrodipicolinate in the cytosol. 2,3,4,5-Tetrahydrodipicolinate:NAD+ oxidoreductase (EC 1.3.1.26), no gene assigned.
- NADP + tetrahydrodipicolinate <=> NADPH + H+ + Dihydrodipicolinate in the cytosol. 2,3,4,5-Tetrahydrodipicolinate:NADP+ oxidoreductase (EC 1.3.1.26), no gene assigned.